Pentose phosphate pathway in Methylobacterium durans

Class: Carbohydrate degradation. Proteins placed by automatic annotation (unreviewed entries).

Sub-pathway: D-ribose 5-phosphate from D-ribulose 5-phosphate (non-oxidative stage)
Step 1 of 1: ribose-5-phosphate isomerase (EC 5.3.1.6). Genes: rpiA (DK389_17150, A0A2U8W8H0)
  aldehydo-D-ribose 5-phosphate = D-ribulose 5-phosphate [RHEA:14657]

Sub-pathway: D-glyceraldehyde 3-phosphate and beta-D-fructose 6-phosphate from D-ribose 5-phosphate and D-xylulose 5-phosphate (non-oxidative stage)
Step 2 of 3: transaldolase (EC 2.2.1.2). Genes: tal (DK389_29755, A0A2U8WCW5)
  D-sedoheptulose 7-phosphate + D-glyceraldehyde 3-phosphate = D-erythrose 4-phosphate + beta-D-fructose 6-phosphate [RHEA:17053]

Sub-pathway: D-ribulose 5-phosphate from D-glucose 6-phosphate (oxidative stage)
Step 1 of 3: glucose-6-phosphate dehydrogenase (NADP(+)) (EC 1.1.1.49); glucose-6-phosphate dehydrogenase [NAD(P)(+)] (EC 1.1.1.363). Genes: zwf (DK389_06250, A0A2U8W287), zwf (DK389_12035, A0A2U8W662)
  D-glucose 6-phosphate + NADP(+) = 6-phospho-D-glucono-1,5-lactone + NADPH + H(+) [RHEA:15841]
Step 2 of 3: 6-phosphogluconolactonase (EC 3.1.1.31). Genes: pgl (DK389_29765, A0A2U8WFB7)
  6-phospho-D-glucono-1,5-lactone + H2O = 6-phospho-D-gluconate + H(+) [RHEA:12556]

Not placed at a step:
Other members. Genes: gnd (DK389_29760, A0A2U8WCM4)
